# DNA replication - Nitrosomonas stercoris
KEGG pathway nst03030
Organism: Nitrosomonas stercoris (Prokaryotes > Bacteria > Betaproteobacteria > Nitrosomonas)
The steps and any description are KEGG's general ones. This genome's genes are matched to them by orthology.
Class: Genetic Information Processing > Replication and repair

A complex network of interacting proteins and enzymes is required for DNA replication. Generally, DNA replication follows a multistep enzymatic pathway. At the DNA replication fork, a DNA helicase (DnaB or MCM complex) precedes the DNA synthetic machinery and unwinds the duplex parental DNA in cooperation with the SSB or RPA. On the leading strand, replication occurs continuously in a 5 to 3 direction, whereas on the lagging strand, DNA replication occurs discontinuously by synthesis and joining of short Okazaki fragments. In prokaryotes, the leading strand replication apparatus consists of a DNA polymerase (pol III core), a sliding clamp (beta), and a clamp loader (gamma delta complex). The DNA primase (DnaG) is needed to form RNA primers. Normally, during replication of the lagging-strand DNA template, an RNA primer is removed either by an RNase H or by the 5 to 3 exonuclease activity of DNA pol I, and the DNA ligase joins the Okazaki fragments. In eukaryotes, three DNA polymerases (alpha, delta, and epsilon) have been identified. DNA primase forms a permanent complex with DNA polymerase alpha. PCNA and RFC function as a clamp and a clamp loader. FEN 1 and RNase H1 remove the RNA from the Okazaki fragments and DNA ligase I joins the DNA.

## Genes
* Nstercoris_00522: DNA polymerase III subunit epsilon [K02342; EC 2.7.7.7]
* Nstercoris_01021: DNA polymerase III subunit alpha [K02337; EC 2.7.7.7]
* Nstercoris_01349: Holliday junction ATP-dependent DNA helicase [K02343; EC 2.7.7.7]
* Nstercoris_02043: hypothetical protein [K02341; EC 2.7.7.7]
* Nstercoris_01501: DNA polymerase III subunit delta [K02340; EC 2.7.7.7]
* Nstercoris_01359: hypothetical protein [K02339; EC 2.7.7.7]
* Nstercoris_00918: beta sliding clamp [K02338; EC 2.7.7.7]
* Nstercoris_00992: replicative DNA helicase [K02314; EC 5.6.2.3]
* Nstercoris_00778: DNA primase [K02316; EC 2.7.7.101]
* Nstercoris_00801: single-stranded DNA-binding protein [K03111]
* Nstercoris_00523: ribonuclease HI [K03469; EC 3.1.26.4]
* Nstercoris_00083: ribonuclease HII [K03470; EC 3.1.26.4]
* Nstercoris_01712: DNA polymerase I [K02335; EC 2.7.7.7]
* Nstercoris_02138: DNA ligase [K01972; EC 6.5.1.2]
